Organism: Cuculus canorus. Proteins placed by automatic annotation (unreviewed entries).

Member: N-acylneuraminate cytidylyltransferase (EC 2.7.7.43). Genes: N303_01168 (A0A091FI59)
  an N-acylneuraminate + CTP = a CMP-N-acyl-beta-neuraminate + diphosphate [RHEA:11344]

Pathway: N-acetylneuraminate metabolism (amino-sugar metabolism) in Cuculus canorus.
